AGORA2 Klebsiella pneumoniae ERR2221118: Tetrahydrobiopterin metabolism
Organism: Klebsiella pneumoniae ERR2221118
3 reactions and 3 genes.
Reactions are grouped by the subsystem they have in other AGORA2 strains.

- 6,7-dihydrobiopterin + proton + Nicotinamide adenine dinucleotide - reduced -> Nicotinamide adenine dinucleotide + 5,6,7,8-tetrahydrobiopterin in the cytoplasm. 6, 7-Dihydropteridine Reductase (EC 1.5.1.34), encoded by ERR2221118.contigs.RAST.CDS.769. MetaNetX MNXR97436.
- GTP + Water -> 7,8-dihydroneopterin 3-triphosphate(4-) + Formate + proton in the cytoplasm. GTP Cyclohydrolase I (EC 3.5.4.16), encoded by ERR2221118.contigs.RAST.CDS.113 or ERR2221118.contigs.RAST.CDS.4643. Rhea 17476; KEGG R00424; MetaNetX MNXR100453.
- 6,7-dihydrobiopterin + proton + Nicotinamide adenine dinucleotide phosphate - reduced -> Nicotinamide adenine dinucleotide phosphate + 5,6,7,8-tetrahydrobiopterin in the cytoplasm. NADPH:6, 7-Dihydropteridine Oxidoreductase Ec:1.5.1.34, encoded by ERR2221118.contigs.RAST.CDS.769. MetaNetX MNXR105334.

Genes: ERR2221118.contigs.RAST.CDS.769, ERR2221118.contigs.RAST.CDS.113, ERR2221118.contigs.RAST.CDS.4643